One subsystem of EMBL GEMs Rhizobium oryzae CGMCC 1 7048, a genome-scale metabolic model of Rhizobium oryzae CGMCC 1 7048: 14 reactions and 1 gene.
The model file names no subsystems; reactions are grouped by the subsystem or pathway that their identifiers have in BiGG, VMH, KEGG or MetaCyc, so a group may be only a fragment of its pathway.

1. DPHAPC100
   Coenzyme A + C10:0-Medium-chain length Polyhydroxyalkanoate. -> (R)-Hydroxydecanoyl-CoA + Medium-chain length Polyhydroxyalkanoate growing.  (cytosol)

2. PHAPC100
   (R)-Hydroxydecanoyl-CoA + Medium-chain length Polyhydroxyalkanoate growing. -> Coenzyme A + C10:0-Medium-chain length Polyhydroxyalkanoate.  (cytosol)
   Genes: WP_083639441.1

3. PHAPC120
   (R)-3-Hydroxydodecanoyl-CoA + Medium-chain length Polyhydroxyalkanoate growing. -> Coenzyme A + C12:0-Medium-chain length Polyhydroxyalkanoate.  (cytosol)
   Genes: WP_083639441.1

4. DPHAPC120
   Coenzyme A + C12:0-Medium-chain length Polyhydroxyalkanoate. -> (R)-3-Hydroxydodecanoyl-CoA + Medium-chain length Polyhydroxyalkanoate growing.  (cytosol)

5. PHAPC121
   (R)-Hydroxydodecanoyl-5-en-CoA + Medium-chain length Polyhydroxyalkanoate growing. -> Coenzyme A + C12:1-Medium-chain length Polyhydroxyalkanoate.  (cytosol)
   Genes: WP_083639441.1

6. DPHAPC121
   Coenzyme A + C12:1-Medium-chain length Polyhydroxyalkanoate. -> (R)-Hydroxydodecanoyl-5-en-CoA + Medium-chain length Polyhydroxyalkanoate growing.  (cytosol)

7. PHAPC140
   (R)-3-hydroxytetradecanoyl-coa + Medium-chain length Polyhydroxyalkanoate growing. -> Coenzyme A + C14:0-Medium-chain length Polyhydroxyalkanoate.  (cytosol)
   Genes: WP_083639441.1

8. DPHAPC140
   Coenzyme A + C14:0-Medium-chain length Polyhydroxyalkanoate. -> (R)-3-hydroxytetradecanoyl-coa + Medium-chain length Polyhydroxyalkanoate growing.  (cytosol)

9. PHAPC141
   (R)-3-hydroxy-cis-myristol-7-eoyl-CoA + Medium-chain length Polyhydroxyalkanoate growing. -> Coenzyme A + C14:1-Medium-chain length Polyhydroxyalkanoate.  (cytosol)
   Genes: WP_083639441.1

10. DPHAPC141
   Coenzyme A + C14:1-Medium-chain length Polyhydroxyalkanoate. -> (R)-3-hydroxy-cis-myristol-7-eoyl-CoA + Medium-chain length Polyhydroxyalkanoate growing.  (cytosol)

11. PHAPC60
   (R)-Hydroxyhexanoyl-CoA + Medium-chain length Polyhydroxyalkanoate growing. -> Coenzyme A + C6:0-Medium-chain length Polyhydroxyalkanoate  (cytosol)
   Genes: WP_083639441.1

12. DPHAPC60
   Coenzyme A + C6:0-Medium-chain length Polyhydroxyalkanoate -> (R)-Hydroxyhexanoyl-CoA + Medium-chain length Polyhydroxyalkanoate growing.  (cytosol)

13. PHAPC80
   (R)-Hydroxyoctanoyl-CoA + Medium-chain length Polyhydroxyalkanoate growing. -> Coenzyme A + C8:0-Medium-chain length Polyhydroxyalkanoate.  (cytosol)
   Genes: WP_083639441.1

14. DPHAPC80
   Coenzyme A + C8:0-Medium-chain length Polyhydroxyalkanoate. -> (R)-Hydroxyoctanoyl-CoA + Medium-chain length Polyhydroxyalkanoate growing.  (cytosol)

Subsystem: PHAs Metabolism